UDP-alpha-D-glucuronate biosynthesis in Bellilinea caldifistulae

Class: Nucleotide-sugar biosynthesis. Proteins placed by automatic annotation (unreviewed entries).

Sub-pathway: UDP-alpha-D-glucuronate from UDP-alpha-D-glucose
Step 1 of 1: UDP-glucose 6-dehydrogenase (EC 1.1.1.22). Genes: AC812_07905 (A0A0P6XSS1)
  UDP-alpha-D-glucose + 2 NAD(+) + H2O = UDP-alpha-D-glucuronate + 2 NADH + 3 H(+) [RHEA:23596]
